Purine salvage in Lawsonibacter asaccharolyticus OA10

Genome GCF_022453915.1 (Clostridia); 3 of 5 orthologous groups present.

- XapA, Purine nucleoside phosphorylase (COG0005; EC 2.4.2.1): L9O85_RS13595 (WP_301578922.1, 274 aa)
- Apt, Adenine/guanine phosphoribosyltransferases (COG0503; EC 2.4.2.7): L9O85_RS14535 (WP_050623150.1, 191 aa)
- HptA, Hypoxanthine-guanine phosphoribosyltransferase (COG0634; EC 2.4.2.8): L9O85_RS12490 (WP_050625406.1, 180 aa)
Not found in this genome: DeoD (COG0813), Hpt1 (COG2236)
